Pathway: Ascorbate and aldarate metabolism - Gemmobacter fulvus
KEGG pathway gfu00053
Organism: Gemmobacter fulvus (Prokaryotes > Bacteria > Alphaproteobacteria > Gemmobacter)
Derived from the reference map by orthology, which does not show that the pathway is active here.
Class: Metabolism > Carbohydrate metabolism

## UDP-GlcA/GalA biosynthesis, UDP-Glc => UDP-GlcA => UDP-GalA (module M00999, complete in this genome)
1. UDP-glucose => UDP-glucuronate. UDP-glucose + H2O + 2 NAD+ <=> UDP-glucuronate + 2 NADH + 2 H+ (R00286, EC 1.1.1.22). Catalysed by UDPglucose 6-dehydrogenase: KM031_05700.
2. UDP-glucuronate <=> UDP-D-galacturonate (R01385, EC 5.1.3.6). Catalysed by UDP-glucuronate 4-epimerase: KM031_05340.

## Further reactions
* L-Galactose => L-Galactono-1,4-lactone. L-Galactose + NAD+ <=> L-Galactono-1,4-lactone + NADH + H+ (R07675, EC 1.1.1.122). Catalysed by D-threo-aldose 1-dehydrogenase: KM031_08260.
* D-Glucuronolactone <=> D-Glucarate. D-Glucuronolactone + NAD+ + 2 H2O <=> D-Glucarate + NADH + H+ (R02957, EC 1.2.1.3). Catalysed by aldehyde dehydrogenase (NAD+): KM031_00525, KM031_08235, KM031_13045, KM031_13850, KM031_19360.
* 2,5-Dioxopentanoate <=> 2-Oxoglutarate. 2,5-Dioxopentanoate + NADP+ + H2O <=> 2-Oxoglutarate + NADPH + H+ (R00264, EC 1.2.1.26, 1.2.1.3). Catalysed by aldehyde dehydrogenase (NAD+): KM031_00525, KM031_08235, KM031_13045, KM031_13850, KM031_19360; 2,5-dioxopentanoate dehydrogenase: KM031_16525, KM031_16550.
* D-Galacturonate => D-Galactaro-1,5-lactone. D-Galacturonate + NAD+ <=> D-Galactaro-1,5-lactone + NADH + H+ (R10841, EC 1.1.1.203). Catalysed by uronate dehydrogenase: KM031_16505.

## Modules complete in this genome
* UDP-GlcA/GalA biosynthesis, UDP-Glc => UDP-GlcA => UDP-GalA (M00999)
